# Teichoic acid biosynthesis - Myroides albus
KEGG pathway mals00552
Organism: Myroides albus (Prokaryotes > Bacteria > Bacteroidota > Myroides)
Projected from a reference pathway through KEGG orthologs, so not all of it need apply to this organism.
Class: Metabolism > Glycan biosynthesis and metabolism

[Reactions]
di-trans,poly-cis-Undecaprenyl diphosphate => di-trans,poly-cis-Undecaprenyl phosphate. di-trans,poly-cis-Undecaprenyl diphosphate + H2O <=> di-trans,poly-cis-Undecaprenyl phosphate + Orthophosphate (R05627, EC 3.6.1.27). Catalysed by undecaprenyl-diphosphatase: NWE55_09615; undecaprenyl-diphosphatase: NWE55_05905.
